Organism: Lonicera japonica
Source: MapMan bin assignment (PLAZA 5.0)

Component RINGLET/RLT (3):
Lj1C693T4, Lj1C697G7, Lj2C292T8

Component ARID5 (1):
Lj5A30T66

Component FHA (1):
Lj1A89T66

MapMan bin: Chromatin organisation > nucleosome remodeling > ISWI chromatin remodeling complexes > ISWI-CRA complex
Identifier: 12.4.2.3
Parent bin: Chromatin organisation > nucleosome remodeling > ISWI chromatin remodeling complexes
Child terms with annotated genes: Chromatin organisation > nucleosome remodeling > ISWI chromatin remodeling complexes > ISWI-CRA complex > component RINGLET/RLT (3); Chromatin organisation > nucleosome remodeling > ISWI chromatin remodeling complexes > ISWI-CRA complex > component ARID5 (1); Chromatin organisation > nucleosome remodeling > ISWI chromatin remodeling complexes > ISWI-CRA complex > component FHA (1)
